KBase model GCF_001578105.1: Glutathione metabolism
Organism: Martelella sp. AD-3
5 reactions and 12 genes.
The model file names no subsystems; reactions are grouped by the subsystem or pathway that their identifiers have in BiGG, VMH, KEGG or MetaCyc, so a group may be only a fragment of its pathway.

1. gamma-L-Glutamyl-L-cysteine:glycine ligase (ADP-forming) (rxn00351_c0), EC 6.3.2.3
   ATP + Glycine + gamma-Glutamylcysteine -> ADP + Phosphate + GSH + H+  (cytosol)
   Genes: AZF01_RS00465

2. glutathione gamma-glutamylaminopeptidase (rxn00350_c0), EC 2.3.2.2, 3.4.19.13
   H2O + GSH <-> L-Glutamate + Cys-Gly  (cytosol)
   Genes: AZF01_RS19195 and AZF01_RS04445

3. L-Glutamate:L-cysteine gamma-ligase (ADP-forming) (rxn00646_c0), EC 6.3.2.2
   ATP + L-Glutamate + L-Cysteine -> ADP + Phosphate + H+ + gamma-Glutamylcysteine  (cytosol)
   Genes: AZF01_RS13005

4. L-cysteinylglycine dipeptidase (rxn00650_c0), EC 3.4.11.1, 3.4.11.2, 3.4.11.23
   H2O + Cys-Gly <-> Glycine + L-Cysteine  (cytosol)
   Genes: (AZF01_RS03910 and AZF01_RS11600) or AZF01_RS10330 or AZF01_RS17705 or AZF01_RS12030 or AZF01_RS02035 or AZF01_RS01080 or AZF01_RS02035

5. glutathione:NADP+ oxidoreductase (rxn00086_c0), EC 1.6.4.2, 1.8.1.7
   NADP + 2 GSH <-> NADPH + H+ + Oxidized glutathione  (cytosol)
   Genes: AZF01_RS11270